Organism: Tripterygium wilfordii
Source: MapMan bin assignment (PLAZA 5.0)

Genes assigned to this bin (1):
- TWI60G1571

MapMan bin: Nutrient uptake > metal homeostasis > copper > regulation > copper homeostasis co-regulator (KIN17)
Identifier: 25.4.3.1.2
Parent bin: Nutrient uptake > metal homeostasis > copper > regulation
